# ARHGAP44
Organism: Homo sapiens
Evidence: text mining, prediction, high-throughput screens or automatic expansion of pathway diagrams; not curated as such by hand
Identifier: Q17R89
Protein name: Rho GTPase-activating protein 44

Text-mined or predicted regulation:
Transcription factors without a cited paper, each regulates transcription of ARHGAP44: CEBPA, CTCF, E2F1, EGR1, FOXA1, HNF4A, TFAP2C [PAZAR, DoRothEA confidence D]; PRDM14 [HOCOMOCO, PAZAR, DoRothEA confidence C]

Intercellular roles and location: intracellular